Urea cycle in Neolentinus lepideus HHB14362 ss-1

Class: Nitrogen metabolism. Proteins placed by automatic annotation (unreviewed entries).

Sub-pathway: L-ornithine and urea from L-arginine
Step 1 of 1: arginase (EC 3.5.3.1). Genes: NEOLEDRAFT_1132189 (A0A165TGK2)
  L-arginine + H2O = urea + L-ornithine [RHEA:20569]
